DNA damage response > nucleotide excision repair (NER) > multi-functional TFIIh complex > core module
Calamus simplicifolius, MapMan bin assignment (PLAZA 5.0)

Identifier: 14.6.3.2
Parent bin: DNA damage response > nucleotide excision repair (NER) > multi-functional TFIIh complex
Child terms with annotated genes: DNA damage response > nucleotide excision repair (NER) > multi-functional TFIIh complex > core module > subunit XPD (1); DNA damage response > nucleotide excision repair (NER) > multi-functional TFIIh complex > core module > subunit SSL1 (3); DNA damage response > nucleotide excision repair (NER) > multi-functional TFIIh complex > core module > subunit SSL2/XPB (1); DNA damage response > nucleotide excision repair (NER) > multi-functional TFIIh complex > core module > subunit TFB1 (1); DNA damage response > nucleotide excision repair (NER) > multi-functional TFIIh complex > core module > subunit TFB2 (2); DNA damage response > nucleotide excision repair (NER) > multi-functional TFIIh complex > core module > subunit TFB4 (1)

DNA damage response > nucleotide excision repair (NER) > multi-functional TFIIh complex > core module > subunit XPD (1):
CALSI_Maker00003057

DNA damage response > nucleotide excision repair (NER) > multi-functional TFIIh complex > core module > subunit SSL1 (3):
CALSI_Maker00025259, CALSI_Maker00025470, CALSI_Maker00046059

DNA damage response > nucleotide excision repair (NER) > multi-functional TFIIh complex > core module > subunit SSL2/XPB (1):
CALSI_Maker00014481

DNA damage response > nucleotide excision repair (NER) > multi-functional TFIIh complex > core module > subunit TFB1 (1):
CALSI_Maker00026154

DNA damage response > nucleotide excision repair (NER) > multi-functional TFIIh complex > core module > subunit TFB2 (2):
CALSI_Maker00001165 CALSI_Maker00001155

DNA damage response > nucleotide excision repair (NER) > multi-functional TFIIh complex > core module > subunit TFB4 (1):
CALSI_Maker00001198
